Organism: Oryza sativa Kitaake
Source: MapMan bin assignment (PLAZA 5.0)

Genes assigned to this bin (1):
- OsKitaake06g026200

MapMan bin: RNA processing > RNA modification > mRNA methylation > N6-methyladenosine demethylation > demethylase (ALKBH9)
Identifier: 16.5.8.3.1
Parent bin: RNA processing > RNA modification > mRNA methylation > N6-methyladenosine demethylation
